Organism: Glaucomycena venus. Proteins placed by automatic annotation (unreviewed entries).

Member: thymidylate synthase (EC 2.1.1.45). Genes: MVEN_02113600 (A0A8H6X965)
  dUMP + (6R)-5,10-methylene-5,6,7,8-tetrahydrofolate = 7,8-dihydrofolate + dTMP [RHEA:12104]

Pathway: dTTP biosynthesis (pyrimidine metabolism) in Glaucomycena venus.
